Organism: Candidatus Thiodiazotropha endoloripes. Proteins placed by automatic annotation (unreviewed entries).

Sub-pathway: glutathione from L-cysteine and L-glutamate
Step 1 of 2: glutamate--cysteine ligase (EC 6.3.2.2). Genes: gshA (A3196_16630, A0A1E2UUK8)
  L-cysteine + L-glutamate + ATP = gamma-L-glutamyl-L-cysteine + ADP + phosphate + H(+) [RHEA:13285]
Step 2 of 2: glutathione synthase (EC 6.3.2.3). Genes: gshB (A3196_00180, A0A1E2ULB6)
  gamma-L-glutamyl-L-cysteine + glycine + ATP = glutathione + ADP + phosphate + H(+) [RHEA:13557]

Pathway: glutathione biosynthesis (sulfur metabolism) in Candidatus Thiodiazotropha endoloripes.
